Entner-Doudoroff pathway in Chryseolinea soli KIS68-18

Genome GCF_003589925.1 (Bacteroidota); 1 of 1 orthologous groups present.

- Eda, 2-keto-3-deoxy-6-phosphogluconate aldolase (COG0800; EC 4.1.2.14): D4L85_RS18015 (WP_119755605.1, 230 aa), D4L85_RS18030 (WP_119755608.1, 220 aa)
